# Protein biosynthesis > ribosome biogenesis > small ribosomal subunit (SSU) > SSU proteome > component RPS21

Organism: Capsicum annuum
Source: MapMan bin assignment (PLAZA 5.0)

Genes assigned to this bin (4):
- CAN.G129.26
- CAN.G1323.1
- CAN.G1538.7
- CAN.G788.2

Identifier: 17.1.3.1.23
Parent bin: Protein biosynthesis > ribosome biogenesis > small ribosomal subunit (SSU) > SSU proteome
